A KEGG organism pathway
Organism: Vibrio coralliilyticus RE98 (Prokaryotes > Bacteria > other Gammaproteobacteria > Vibrio)
Genes are placed on KEGG's reference pathway by orthology. The organism may not use every step.

Reaction sequence 1
Step 1: Sulfate <=> Adenylyl sulfate. ATP + Sulfate <=> Diphosphate + Adenylyl sulfate (R00529, EC 2.7.7.4). Catalysed by sulfate adenylyltransferase subunit 1: IX92_14495; sulfate adenylyltransferase subunit 2: IX92_14500.
Step 2: Adenylyl sulfate => 3'-Phosphoadenylyl sulfate. ATP + Adenylyl sulfate <=> ADP + 3'-Phosphoadenylyl sulfate (R00509, EC 2.7.1.25). Catalysed by adenylylsulfate kinase: IX92_14485.
Step 3: 3'-Phosphoadenylyl sulfate => Sulfite. Thioredoxin + 3'-Phosphoadenylyl sulfate <=> Thioredoxin disulfide + Sulfite + Adenosine 3',5'-bisphosphate (R02021, EC 1.8.4.8). Catalysed by phosphoadenosine phosphosulfate reductase: IX92_14310.
Step 4: Sulfite <=> Hydrogen sulfide. Hydrogen sulfide + 3 NADP+ + 3 H2O <=> Sulfite + 3 NADPH + 3 H+ (R00858, EC 1.8.1.2). Catalysed by sulfite reductase (NADPH) flavoprotein alpha-component: cysJ (IX92_14320); sulfite reductase (NADPH) hemoprotein beta-component: IX92_14315.

Reaction sequence 2
Step 1: L-Serine => O-Acetyl-L-serine. L-Serine + Acetyl-CoA <=> O-Acetyl-L-serine + CoA (R00586, EC 2.3.1.30). Catalysed by serine O-acetyltransferase: IX92_23065, cysE (IX92_15025).
Step 2: O-Acetyl-L-serine + Hydrogen sulfide => L-Cysteine. O-Acetyl-L-serine + Hydrogen sulfide <=> L-Cysteine + Acetate (R00897, EC 2.5.1.47). Catalysed by cysteine synthase: IX92_04460, IX92_11525.

Further reactions
- 3'-Phosphoadenylyl sulfate => Adenylyl sulfate. 3'-Phosphoadenylyl sulfate + H2O <=> Adenylyl sulfate + Orthophosphate (R00508, EC 3.1.3.7). Catalysed by 3'(2'), 5'-bisphosphate nucleotidase: IX92_15515.
- O-Succinyl-L-homoserine + Hydrogen sulfide => Succinate + L-Homocysteine. O-Succinyl-L-homoserine + Hydrogen sulfide <=> L-Homocysteine + Succinate (R01288, EC 2.5.1.48). Catalysed by cystathionine gamma-synthase: IX92_15115.
- Thiosulfate => Sulfite. Thiosulfate + Cyanide ion <=> Sulfite + Thiocyanate (R01931, EC 2.8.1.1). Catalysed by thiosulfate/3-mercaptopyruvate sulfurtransferase: IX92_20865; thiosulfate sulfurtransferase: IX92_00875.
- L-Homoserine => O-Succinyl-L-homoserine. Succinyl-CoA + L-Homoserine <=> CoA + O-Succinyl-L-homoserine (R01777, EC 2.3.1.46). Catalysed by homoserine O-acetyltransferase/O-succinyltransferase: IX92_20115; homoserine O-succinyltransferase/O-acetyltransferase: IX92_06480.

Compounds on the reference map, across all species
Acetate; Succinate; 3'-Phosphoadenylyl sulfate; Adenosine 3',5'-bisphosphate; Sulfate; L-Serine; Acetaldehyde; Sulfur; Sulfite; L-Cysteine; L-Homocysteine; Adenylyl sulfate; Taurine; L-Homoserine; Hydrogen sulfide; Thiosulfate; Methanethiol; Dimethyl sulfide; O-Acetyl-L-serine; O-Succinyl-L-homoserine; Trithionate; Tetrathionate; 2-(Methylthio)ethanesulfonate; S,S-Dimethyl-beta-propiothetin; 3-(Methylthio)propanoate; Dimethyl sulfone; Dimethyl sulfoxide; Methanesulfonic acid; Alkanesulfonate; S-Sulfanylglutathione; Polysulfide; 3-(Methylthio)propanoyl-CoA; 3-(Methylthio)acryloyl-CoA; Protein-trisulfide

Name of this pathway: Sulfur metabolism - Vibrio coralliilyticus RE98
KEGG pathway vcy00920
Class: Metabolism > Energy metabolism

Sulfur is an essential element for life and the metabolism of organic sulfur compounds plays an important role in the global sulfur cycle. Sulfur occurs in various oxidation states ranging from +6 in sulfate to -2 in sulfide (H2S). Sulfate reduction can occur in both an energy consuming assimilatory pathway and an energy producing dissimilatory pathway. The assimilatory pathway, which is found in a wide range of organisms, produces reduced sulfur compounds for the biosynthesis of S-containing amino acids and does not lead to direct excretion of sulfide. In the dissimilatory pathway, which is restricted to obligatory anaerobic bacterial and archaeal lineages, sulfate (or sulfur) is the terminal electron acceptor of the respiratory chain producing large quantities of inorganic sulfide. Both pathways start from the activation of sulfate by reaction with ATP to form adenylyl sulfate (APS). In the assimilatory pathway APS is converted to 3'-phosphoadenylyl sulfate (PAPS) and then reduced to sulfite, and sulfite is further reduced to sulfide by the assimilatory sulfite reductase. In the dissimilatory pathway APS is directly reduced to sulfite, and sulfite is further reduced to sulfide by the dissimilatory sulfite reductase. The capacity for oxidation of sulfur is quite widespread among bacteria and archaea, comprising phototrophs and chemolithoautotrophs. The SOX (sulfur-oxidation) system is a well-known sulfur oxidation pathway and is found in both photosynthetic and non-photosynthetic sulfur-oxidizing bacteria. Green sulfur bacteria and purple sulfur bacteria carry out anoxygenic photosynthesis with reduced sulfur compounds such as sulfide and elemental sulfur, as well as thiosulfate (in some species with the SOX system), as the electron donor for photoautotrophic growth. In some chemolithoautotrophic sulfur oxidizers (such as Thiobacillus denitrificans), it has been suggested that dissimilatory sulfur reduction enzymes operate in the reverse direction, forming a sulfur oxidation pathway from sulfite to APS and then to sulfate.

Modules complete in this genome
- Cysteine biosynthesis, serine => cysteine (M00021)
- Assimilatory sulfate reduction, sulfate => H2S (M00176)

Related pathways
- Glycine, serine and threonine metabolism; Cysteine and methionine metabolism; Methane metabolism
